A KEGG organism pathway
Organism: Rhodoferax aquaticus (Prokaryotes > Bacteria > Betaproteobacteria > Rhodoferax)
Derived from the reference map by orthology, which does not show that the pathway is active here.

## Reaction sequence 1
1) D-Fructose 6-phosphate => D-Glucosamine 6-phosphate. L-Glutamine + D-Fructose 6-phosphate <=> L-Glutamate + D-Glucosamine 6-phosphate (R00768, EC 2.6.1.16). Catalysed by glutamine---fructose-6-phosphate transaminase (isomerizing): glmS (EXZ61_17860).
2) D-Glucosamine 6-phosphate <=> alpha-D-Glucosamine 1-phosphate. alpha-D-Glucosamine 1-phosphate <=> D-Glucosamine 6-phosphate (R02060, EC 5.4.2.10). Catalysed by phosphoglucosamine mutase: EXZ61_09205.
3) alpha-D-Glucosamine 1-phosphate => N-Acetyl-alpha-D-glucosamine 1-phosphate. Acetyl-CoA + alpha-D-Glucosamine 1-phosphate <=> CoA + N-Acetyl-alpha-D-glucosamine 1-phosphate (R05332, EC 2.3.1.157). Catalysed by bifunctional UDP-N-acetylglucosamine pyrophosphorylase / glucosamine-1-phosphate N-acetyltransferase: glmU (EXZ61_17875).
4) N-Acetyl-alpha-D-glucosamine 1-phosphate => UDP-N-acetyl-alpha-D-glucosamine. UTP + N-Acetyl-alpha-D-glucosamine 1-phosphate <=> Diphosphate + UDP-N-acetyl-alpha-D-glucosamine (R00416, EC 2.7.7.23). Catalysed by bifunctional UDP-N-acetylglucosamine pyrophosphorylase / glucosamine-1-phosphate N-acetyltransferase: glmU.
5) UDP-N-acetyl-alpha-D-glucosamine => UDP-N-acetyl-3-(1-carboxyvinyl)-D-glucosamine. Phosphoenolpyruvate + UDP-N-acetyl-alpha-D-glucosamine <=> UDP-N-acetyl-3-(1-carboxyvinyl)-D-glucosamine + Orthophosphate (R00660, EC 2.5.1.7). Catalysed by UDP-N-acetylglucosamine 1-carboxyvinyltransferase: murA (EXZ61_04775), EXZ61_05310.
6) UDP-N-acetyl-3-(1-carboxyvinyl)-D-glucosamine => UDP-N-acetylmuramate. UDP-N-acetylmuramate + NAD+ <=> UDP-N-acetyl-3-(1-carboxyvinyl)-D-glucosamine + NADH + H+ (R03191, EC 1.3.1.98). Catalysed by UDP-N-acetylmuramate dehydrogenase: EXZ61_06620. Alternatively: UDP-N-acetylmuramate + NADP+ <=> UDP-N-acetyl-3-(1-carboxyvinyl)-D-glucosamine + NADPH + H+ (R03192, EC 1.3.1.98). Catalysed by UDP-N-acetylmuramate dehydrogenase: EXZ61_06620.

## Reaction sequence 2
1) 1,6-Anhydro-N-acetyl-beta-muramate => N-Acetylmuramic acid 6-phosphate. ATP + 1,6-Anhydro-N-acetyl-beta-muramate + H2O <=> ADP + N-Acetylmuramic acid 6-phosphate (R12755, EC 2.7.1.170). Catalysed by anhydro-N-acetylmuramic acid kinase: EXZ61_18340.
2) N-Acetylmuramic acid 6-phosphate => N-Acetylmuramate. N-Acetylmuramic acid 6-phosphate + H2O <=> N-Acetylmuramate + Orthophosphate (R11785, EC 3.1.3.105). Catalysed by N-acetyl-D-muramate 6-phosphate phosphatase: EXZ61_14305.
3) N-Acetylmuramate => N-Acetylmuramic acid alpha-1-phosphate. N-Acetylmuramate + ATP <=> N-Acetylmuramic acid alpha-1-phosphate + ADP (R11024, EC 2.7.1.221). Catalysed by N-acetylmuramate 1-kinase: EXZ61_20105.
4) N-Acetylmuramic acid alpha-1-phosphate => UDP-N-acetylmuramate. N-Acetylmuramic acid alpha-1-phosphate + UTP <=> UDP-N-acetylmuramate + Diphosphate (R11025, EC 2.7.7.99). Catalysed by N-acetyl-alpha-D-muramate 1-phosphate uridylyltransferase: EXZ61_01725.

## Reaction sequence 3
1) D-Fructose 6-phosphate <=> D-Mannose 6-phosphate. D-Mannose 6-phosphate <=> D-Fructose 6-phosphate (R00772, EC 5.3.1.8). Catalysed by mannose-6-phosphate isomerase: EXZ61_13515, EXZ61_18210; mannose-1-phosphate guanylyltransferase / mannose-6-phosphate isomerase: EXZ61_10435.
2) D-Mannose 6-phosphate <=> D-Mannose 1-phosphate (R01818, EC 5.4.2.8). Catalysed by phosphomannomutase: EXZ61_06710.
3) D-Mannose 1-phosphate <=> GDP-mannose. GTP + D-Mannose 1-phosphate <=> Diphosphate + GDP-mannose (R00885, EC 2.7.7.13). Catalysed by mannose-1-phosphate guanylyltransferase: EXZ61_10545; mannose-1-phosphate guanylyltransferase / mannose-6-phosphate isomerase: EXZ61_10435.

## Reaction sequence 4 (genes listed for only part of it)
1) alpha-D-Glucose => alpha-D-Glucose 6-phosphate. ATP + alpha-D-Glucose <=> ADP + alpha-D-Glucose 6-phosphate (R01786, EC 2.7.1.2). Catalysed by glucokinase: EXZ61_18205.
2) alpha-D-Glucose 6-phosphate <=> D-Glucose 1-phosphate. Reaction R00959. No gene is listed for this step.
3) D-Glucose 1-phosphate <=> UDP-glucose. UTP + D-Glucose 1-phosphate <=> Diphosphate + UDP-glucose (R00289, EC 2.7.7.9). Catalysed by UTP---glucose-1-phosphate uridylyltransferase: EXZ61_10545.

## Further reactions
- UDP-glucose => UDP-glucuronate. UDP-glucose + H2O + 2 NAD+ <=> UDP-glucuronate + 2 NADH + 2 H+ (R00286, EC 1.1.1.22). Catalysed by UDPglucose 6-dehydrogenase: EXZ61_10440.
- N-Acetyl-D-glucosamine => N-Acetyl-D-glucosamine 6-phosphate. ATP + N-Acetyl-D-glucosamine <=> ADP + N-Acetyl-D-glucosamine 6-phosphate (R01201, EC 2.7.1.59). Catalysed by N-acetylglucosamine kinase: EXZ61_05585.
- UDP-glucose <=> UDP-alpha-D-galactose (R00291, EC 5.1.3.2). Catalysed by UDP-glucose 4-epimerase: EXZ61_03105, galE (EXZ61_10550).
- D-Glucosamine 6-phosphate => D-Fructose 6-phosphate. D-Glucosamine 6-phosphate + H2O <=> D-Fructose 6-phosphate + Ammonia (R00765, EC 3.5.99.6). Catalysed by glucosamine-6-phosphate deaminase: nagB (EXZ61_13300).
- Chitin => N-Acetyl-D-glucosamine. Chitin + H2O <=> N-Acetyl-D-glucosamine + Chitin (R01206, EC 3.2.1.14). Catalysed by chitinase: EXZ61_16915.
- N-Acetyl-D-mannosamine => N-Acetyl-D-mannosamine 6-phosphate. ATP + N-Acetyl-D-mannosamine <=> ADP + N-Acetyl-D-mannosamine 6-phosphate (R02705, EC 2.7.1.60). Catalysed by N-acylmannosamine kinase: EXZ61_13525.
- N-Acetyl-D-mannosamine 6-phosphate <=> N-Acetyl-D-glucosamine 6-phosphate. N-Acetyl-D-glucosamine 6-phosphate <=> N-Acetyl-D-mannosamine 6-phosphate (R02087, EC 5.1.3.9). Catalysed by N-acylglucosamine-6-phosphate 2-epimerase: EXZ61_13520.
- N-Acetyl-D-glucosamine 6-phosphate => D-Glucosamine 6-phosphate. N-Acetyl-D-glucosamine 6-phosphate + H2O <=> D-Glucosamine 6-phosphate + Acetate (R02059, EC 3.5.1.25). Catalysed by N-acetylglucosamine-6-phosphate deacetylase: nagA (EXZ61_00935), nagA (EXZ61_05595).
- N-Acetyl-D-glucosamine => N-Acetyl-alpha-D-glucosamine 1-phosphate. N-Acetyl-D-glucosamine + ATP <=> N-Acetyl-alpha-D-glucosamine 1-phosphate + ADP (R08968, EC 2.7.1.162, 2.7.1.-). Catalysed by N-acetylmuramate 1-kinase: EXZ61_20105.
- D-Glucosamine => D-Glucosamine 6-phosphate. ATP + D-Glucosamine <=> ADP + D-Glucosamine 6-phosphate (R01961, EC 2.7.1.8). Catalysed by glucosamine kinase: EXZ61_00975.
- Chitin => Chitobiose. Chitin + H2O <=> Chitobiose + Chitin (R02334, EC 3.2.1.14). Catalysed by chitinase: EXZ61_16915.
- Chitobiose => N-Acetyl-D-glucosamine. Chitobiose + H2O <=> 2 N-Acetyl-D-glucosamine (R00022, EC 3.2.1.52). Catalysed by beta-N-acetylhexosaminidase: nagZ (EXZ61_15230).
- alpha-D-Glucose 6-phosphate <=> beta-D-Fructose 6-phosphate (R02740, EC 5.3.1.9). Catalysed by glucose-6-phosphate isomerase: EXZ61_17105.
- alpha-D-Glucose 6-phosphate <=> D-Fructose 6-phosphate (R13199, EC 5.3.1.9). Catalysed by glucose-6-phosphate isomerase: EXZ61_17105.
- D-Glucose 1-phosphate => dTDP-glucose. dTTP + D-Glucose 1-phosphate <=> Diphosphate + dTDP-glucose (R02328, EC 2.7.7.24). Catalysed by glucose-1-phosphate thymidylyltransferase: rfbA (EXZ61_02900), rfbA (EXZ61_10490).
- D-Mannose => D-Mannose 6-phosphate. Protein N(pi)-phospho-L-histidine + D-Mannose <=> Protein histidine + D-Mannose 6-phosphate (R02630, EC 2.7.1.191). Catalysed by mannose PTS system EIIA component: EXZ61_20470.
- D-Fructose => D-Fructose 6-phosphate. ATP + D-Fructose <=> ADP + D-Fructose 6-phosphate (R00760, EC 2.7.1.4). Catalysed by fructokinase: EXZ61_13860.

## Compounds on the reference map, across all species
UDP-glucose; D-Glucose; UDP-N-acetyl-alpha-D-glucosamine; UDP-alpha-D-galactose; D-Fructose 6-phosphate; D-Fructose; GDP-mannose; D-Glucose 1-phosphate; N-Acetyl-D-glucosamine; D-Mannose; UDP-glucuronate; D-Xylose; UDP-D-xylose; D-Glucuronate; UDP-N-acetyl-D-galactosamine; D-Arabinose; L-Arabinose; alpha-D-Glucose; D-Mannose 6-phosphate; GDP-L-fucose; D-Glucosamine; D-Galacturonate; D-Glucosamine 6-phosphate; N-Acetyl-D-glucosamine 6-phosphate; GDP-glucose; alpha-D-Galactose 1-phosphate; Chitin; ADP-glucose; CDP-glucose; UDP-D-galacturonate; D-Mannose 1-phosphate; N-Acetyl-D-mannosamine; alpha-D-Glucose 6-phosphate; Pectin; Chitosan; dTDP-glucose; UDP-L-arabinose; GDP-D-mannuronate; alpha-D-Galactose; L-Fucose; UDP-N-acetylmuramate; N-Acetyl-D-galactosamine; UDP-N-acetyl-D-mannosamine; UDP-apiose; Chitobiose; D-Galactosamine; GDP-L-galactose; 1,4-beta-D-Xylan; Arabinan; N-Acetylmuramate; L-Fucose 1-phosphate; UDP-alpha-D-galactofuranose; alpha-D-Xylose 1-phosphate; beta-L-Arabinose 1-phosphate; 1-Phospho-alpha-D-galacturonate; N-Acetyl-D-mannosamine 6-phosphate; N-Acetyl-alpha-D-glucosamine 1-phosphate; UDP-N-acetyl-3-(1-carboxyvinyl)-D-glucosamine; D-Glucuronate 1-phosphate; D-Glucosaminide; alpha-D-Glucosamine 1-phosphate; N-Acetyl-D-galactosamine 6-phosphate; D-Galactosamine 6-phosphate; UDP-6-sulfoquinovose; GDP-L-gulose; alpha-D-Arabinopyranose 1-phosphate; N-Acetylmuramic acid 6-phosphate; GDP-D-arabinopyranose; N-Acetyl-alpha-D-galactosamine 1-phosphate; UDP-L-arabinofuranose; 1,6-Anhydro-N-acetyl-beta-muramate; N-Acetylmuramic acid alpha-1-phosphate; alpha-D-Galactosamine 1-phosphate

The pathway described above: Amino sugar and nucleotide sugar metabolism - Rhodoferax aquaticus
KEGG pathway rhg00520
Class: Metabolism > Glycan biosynthesis and metabolism

## Modules complete in this genome
- UDP-GlcNAc biosynthesis, prokaryotes, Fru-6P => UDP-GlcNAc (M00909)
- UDP-MurNAc biosynthesis, Fru-6P => UDP-MurNAc (M00995)
- UDP-MurNAc biosynthesis, anhMurNAc => UDP-MurNAc (M00996)
- GDP-Man biosynthesis, Fru-6P => GDP-Man (M01000)

## Related pathways
- Glycolysis / Gluconeogenesis; Pentose and glucuronate interconversions; Fructose and mannose metabolism; Galactose metabolism; Ascorbate and aldarate metabolism; Starch and sucrose metabolism; Streptomycin biosynthesis; Polyketide sugar unit biosynthesis; Acarbose and validamycin biosynthesis; Lipopolysaccharide biosynthesis; Biosynthesis of various nucleotide sugars; Peptidoglycan biosynthesis
